AGORA2 Bacteroides fragilis str 3397 T10: Glycine, serine, alanine, and threonine metabolism
Organism: Bacteroides fragilis str 3397 T10
18 reactions and 36 genes.

reaction | equation | compartment | EC | gene rule | PMID
aspartate kinase, irreversible | L-aspartate + ATP => 4-Phospho-L-aspartate + ADP | cytosol | - | Bacteroides_fragilis_str_3397_T10.RAST.CDS.4404 or Bacteroides_fragilis_str_3397_T10.RAST.CDS.6522 or Bacteroides_fragilis_str_3397_T10.RAST.CDS.526 or Bacteroides_fragilis_str_3397_T10.RAST.CDS.4450 or Bacteroides_fragilis_str_3397_T10.RAST.CDS.1890 | -
aspartate-semialdehyde dehydrogenase | L-Aspartate 4-semialdehyde + NADP+ + phosphate <=> 4-Phospho-L-aspartate + H+ + NADPH | cytosol | 1.2.1.11 | Bacteroides_fragilis_str_3397_T10.RAST.CDS.4277 or Bacteroides_fragilis_str_3397_T10.RAST.CDS.279 | -
Choline sulfate sulfohydrolase | Choline sulfate + H2O => Choline + H+ + sulfate | cytosol | 3.1.6.6 | Bacteroides_fragilis_str_3397_T10.RAST.CDS.2457 or Bacteroides_fragilis_str_3397_T10.RAST.CDS.3891 | -
glycerate dehydrogenase | H+ + 3-hydroxypyruvate + NADH <=> D-glycerate + NAD+ | cytosol | 1.1.1.29 | Bacteroides_fragilis_str_3397_T10.RAST.CDS.1092 | -
Glycerate dehydrogenase (NADP) | H+ + 3-hydroxypyruvate + NADPH <=> D-glycerate + NADP+ | cytosol | 1.1.1.79, 1.1.1.81 | Bacteroides_fragilis_str_3397_T10.RAST.CDS.1092 | -
homoserine dehydrogenase (NADH) | L-homoserine + NAD+ <=> L-Aspartate 4-semialdehyde + H+ + NADH | cytosol | 1.1.1.3 | Bacteroides_fragilis_str_3397_T10.RAST.CDS.526 or Bacteroides_fragilis_str_3397_T10.RAST.CDS.4450 | -
homoserine dehydrogenase (NADPH) | L-homoserine + NADP+ <=> L-Aspartate 4-semialdehyde + H+ + NADPH | cytosol | 1.1.1.3 | Bacteroides_fragilis_str_3397_T10.RAST.CDS.4450 or Bacteroides_fragilis_str_3397_T10.RAST.CDS.526 | -
3-Phospho-D-glycerateNAD+ 2-oxidoreductase | 3-Phospho-D-glycerate + NAD+ <=> 3-phosphonatooxypyruvate(3-) + H+ + NADH | cytosol | 1.1.1.95 | Bacteroides_fragilis_str_3397_T10.RAST.CDS.3417 or Bacteroides_fragilis_str_3397_T10.RAST.CDS.5612 or Bacteroides_fragilis_str_3397_T10.RAST.CDS.5696 | -
Phosphoserine Transaminase | 3-phosphonatooxypyruvate(3-) + L-glutamate => 2-Oxoglutarate + O-Phospho-L-serine | cytosol | 2.6.1.52 | Bacteroides_fragilis_str_3397_T10.RAST.CDS.5695 | -
Phosphoserine Phosphatase (L-Serine) | H2O + O-Phospho-L-serine => phosphate + L-serine | cytosol | 3.1.3.3 | Bacteroides_fragilis_str_3397_T10.RAST.CDS.5997 or Bacteroides_fragilis_str_3397_T10.RAST.CDS.2829 | -
Glycine Hydroxymethyltransferase, Reversible | L-serine + 5,6,7,8-Tetrahydrofolate <=> Glycine + H2O + 5,10-Methylenetetrahydrofolate | cytosol | 2.1.2.1 | Bacteroides_fragilis_str_3397_T10.RAST.CDS.5886 or Bacteroides_fragilis_str_3397_T10.RAST.CDS.2785 | -
glycine-cleavage complex | Glycine + H+ + Lipoylprotein => S-Aminomethyldihydrolipoylprotein + CO2 | cytosol | 1.4.4.2 | Bacteroides_fragilis_str_3397_T10.RAST.CDS.5702 or Bacteroides_fragilis_str_3397_T10.RAST.CDS.3124 | -
glycine cleavage complex | S-Aminomethyldihydrolipoylprotein + 5,6,7,8-Tetrahydrofolate => Dihydrolipolprotein + 5,10-Methylenetetrahydrofolate + Ammonium | cytosol | 2.1.2.10 | (Bacteroides_fragilis_str_3397_T10.RAST.CDS.2846 or Bacteroides_fragilis_str_3397_T10.RAST.CDS.5123) and (Bacteroides_fragilis_str_3397_T10.RAST.CDS.3370 or Bacteroides_fragilis_str_3397_T10.RAST.CDS.530 or Bacteroides_fragilis_str_3397_T10.RAST.CDS.3318 or Bacteroides_fragilis_str_3397_T10.RAST.CDS.13) | -
glycine-cleavage complex | Dihydrolipolprotein + NAD+ => H+ + Lipoylprotein + NADH | cytosol | 1.8.1.4 | (Bacteroides_fragilis_str_3397_T10.RAST.CDS.1541 or Bacteroides_fragilis_str_3397_T10.RAST.CDS.3844) or ((Bacteroides_fragilis_str_3397_T10.RAST.CDS.5702 or Bacteroides_fragilis_str_3397_T10.RAST.CDS.3124) and (Bacteroides_fragilis_str_3397_T10.RAST.CDS.3318 or Bacteroides_fragilis_str_3397_T10.RAST.CDS.13 or Bacteroides_fragilis_str_3397_T10.RAST.CDS.530 or Bacteroides_fragilis_str_3397_T10.RAST.CDS.3370)) or unknown genes and (Bacteroides_fragilis_str_3397_T10.RAST.CDS.3370 or Bacteroides_fragilis_str_3397_T10.RAST.CDS.530 or Bacteroides_fragilis_str_3397_T10.RAST.CDS.13 or Bacteroides_fragilis_str_3397_T10.RAST.CDS.3318)) | -
glycine C-acetyltransferase | Acetyl-CoA + Glycine <=> L-2-amino-3-oxobutanoic acid + CoA | cytosol | 2.3.1.29 | Bacteroides_fragilis_str_3397_T10.RAST.CDS.6499 or Bacteroides_fragilis_str_3397_T10.RAST.CDS.465 | -
Threonine Aldolase | L-threonine <=> Acetaldehyde + Glycine | cytosol | 4.1.2.5 | Bacteroides_fragilis_str_3397_T10.RAST.CDS.6863 or Bacteroides_fragilis_str_3397_T10.RAST.CDS.2432 | -
Threonine Synthase | H2O + O-phosphonato-L-homoserine(2-) => phosphate + L-threonine | cytosol | 4.2.3.1 | Bacteroides_fragilis_str_3397_T10.RAST.CDS.4452 or Bacteroides_fragilis_str_3397_T10.RAST.CDS.1656 | -
L-threonine dehydrogenase | NAD+ + L-threonine => L-2-amino-3-oxobutanoic acid + H+ + NADH | cytosol | 1.1.1.103 | Bacteroides_fragilis_str_3397_T10.RAST.CDS.896 or Bacteroides_fragilis_str_3397_T10.RAST.CDS.6498 | -